Starch and sucrose metabolism - Octopus sinensis (East Asian common octopus)
KEGG pathway osn00500
Organism: Octopus sinensis (East Asian common octopus) (Eukaryotes > Animals > other Protostomes > Mollusks)
Derived from the reference map by orthology, which does not show that the pathway is active here.
Class: Metabolism > Carbohydrate metabolism

[Glycogen biosynthesis, glucose-1P => glycogen/starch (module M00854, complete in this genome)]
(1) D-Glucose 1-phosphate => UDP-glucose. UTP + D-Glucose 1-phosphate <=> Diphosphate + UDP-glucose (R00289, EC 2.7.7.9). Catalysed by UTP--glucose-1-phosphate uridylyltransferase: 115220975, 115228238.
(2) UDP-glucose => Amylose. UDP-glucose + Amylose <=> UDP + Amylose (R00292, EC 2.4.1.11). Catalysed by glycogen synthase: 115217022; glycogenin: 115215187.
(3) From the substrate of step 1: D-Glucose 1-phosphate => ADP-glucose. Reaction R00948. No gene is listed for this step.
(4) ADP-glucose => Amylose. Reaction R02421. No gene is listed for this step.
(5) Amylose <=> Starch (R02110, EC 2.4.1.18). Catalysed by 1,4-alpha-glucan branching enzyme: 115213961, 115231689.

[Glycogen degradation, glycogen => glucose-6P (module M00855, complete in this genome)]
(1) Starch => D-Glucose 1-phosphate. Starch + Orthophosphate <=> Amylose + D-Glucose 1-phosphate (R02111, EC 2.4.1.1). Catalysed by glycogen phosphorylase: 115210188, 115226519, 115226529; glycogen debranching enzyme: 115216320.
(2) D-Glucose 1-phosphate <=> D-Glucose 6-phosphate (R08639, EC 5.4.2.2). Catalysed by phosphoglucomutase: 115223968.

[Further reactions]
* D-Glucose => D-Glucose 6-phosphate. ATP + D-Glucose <=> ADP + D-Glucose 6-phosphate (R00299, EC 2.7.1.1). Catalysed by hexokinase: 115218807, 115223159, 115231017.
* D-Glucose 6-phosphate <=> D-Fructose 6-phosphate (R00771, EC 5.3.1.9). Catalysed by glucose-6-phosphate isomerase: 115216343.
* Cellobiose => D-Glucose. Cellobiose + H2O <=> 2 D-Glucose (R00306, EC 3.2.1.21). Catalysed by beta-glucosidase: 115232559.
* Cellulose => Cellodextrin. Cellulose + H2O <=> Cellulose + Cellodextrin (R11307, EC 3.2.1.4). Catalysed by endoglucanase: 115217910.
* Cellodextrin => Cellobiose + D-Glucose. Cellodextrin + (n-2) H2O <=> (n-2) D-Glucose + Cellobiose (R02887, EC 3.2.1.21). Catalysed by beta-glucosidase: 115232559.
* Cellodextrin <=> Cellobiose (R11308, EC 3.2.1.4). Catalysed by endoglucanase: 115217910.
* Maltose => D-Glucose. Maltose + H2O <=> 2 D-Glucose (R00028, EC 3.2.1.20). Catalysed by lysosomal alpha-glucosidase: 115220794, 115223218.
* Sucrose => D-Glucose + D-Fructose. Sucrose + H2O <=> D-Fructose + D-Glucose (R00801, EC 3.2.1.20). Catalysed by lysosomal alpha-glucosidase: 115220794, 115223218.
* D-Fructose => D-Fructose 6-phosphate. ATP + D-Fructose <=> ADP + D-Fructose 6-phosphate (R00760, EC 2.7.1.1). Catalysed by hexokinase: 115218807, 115223159, 115231017.
* beta-D-Glucoside => D-Glucose. beta-D-Glucoside + H2O <=> D-Glucose + ROH (R03527, EC 3.2.1.21). Catalysed by beta-glucosidase: 115232559.

[Other genes on the map]
* 115223529: phosphoglucomutase-2-like [K15779; EC 5.4.2.2, 5.4.2.7]

[Modules complete in this genome]
* Glycogen degradation, glycogen => glucose-6P (M00855)
* Glycogen biosynthesis, glucose-1P => glycogen/starch (M00854)
